Galactose metabolism in Clostridium manihotivorum

Class: Carbohydrate metabolism. Proteins placed by automatic annotation (unreviewed entries).

Member: galactokinase (EC 2.7.1.6). Genes: galK (C1I91_00545, A0A410DMJ0)
  alpha-D-galactose + ATP = alpha-D-galactose 1-phosphate + ADP + H(+) [RHEA:13553]
Member: UDP-glucose--hexose-1-phosphate uridylyltransferase (EC 2.7.7.12). Genes: galT (C1I91_00535, A0A410DMI5)
  alpha-D-galactose 1-phosphate + UDP-alpha-D-glucose = alpha-D-glucose 1-phosphate + UDP-alpha-D-galactose [RHEA:13989]
Member: UDP-glucose 4-epimerase (EC 5.1.3.2). Genes: galE (C1I91_03850, A0A3R5QW29), galE (C1I91_00540, A0A410DMK2)
  UDP-alpha-D-glucose = UDP-alpha-D-galactose [RHEA:22168]
